Organism: Celeribacter ethanolicus. Proteins placed by automatic annotation (unreviewed entries).

Sub-pathway: L-cysteine from L-serine
Step 1 of 2: serine O-acetyltransferase (EC 2.3.1.30). Genes: cysE (CEW89_06335, A0A291GAN4)
  L-serine + acetyl-CoA = O-acetyl-L-serine + CoA [RHEA:24560]

Pathway: L-cysteine biosynthesis (amino-acid biosynthesis) in Celeribacter ethanolicus.
